# Porphyrin metabolism - Dendrobates tinctorius (dyeing poison frog)
KEGG pathway dtc00860
Organism: Dendrobates tinctorius (dyeing poison frog) (Eukaryotes > Animals > Amphibians > Anura)
Genes are placed on KEGG's reference pathway by orthology. The organism may not use every step.
Class: Metabolism > Metabolism of cofactors and vitamins

## Heme biosynthesis, animals and fungi, glycine => heme (module M00868, complete in this genome)
Step 1: Glycine => 5-Aminolevulinate. Succinyl-CoA + Glycine <=> 5-Aminolevulinate + CoA + CO2 (R00830, EC 2.3.1.37). Catalysed by 5-aminolevulinate synthase: ALAS1 (141077485), 141101665.
Step 2: 5-Aminolevulinate => Porphobilinogen. 2 5-Aminolevulinate <=> Porphobilinogen + 2 H2O (R00036, EC 4.2.1.24). Catalysed by porphobilinogen synthase: ALAD (141068249).
Step 3: Porphobilinogen => Hydroxymethylbilane. 4 Porphobilinogen + H2O <=> Hydroxymethylbilane + 4 Ammonia (R00084, EC 2.5.1.61). Catalysed by hydroxymethylbilane synthase: HMBS (141082551).
Step 4: Hydroxymethylbilane => Uroporphyrinogen III. Hydroxymethylbilane <=> Uroporphyrinogen III + H2O (R03165, EC 4.2.1.75). Catalysed by uroporphyrinogen-III synthase: UROS (141056110).
Step 5: Uroporphyrinogen III => Coproporphyrinogen III. Uroporphyrinogen III <=> Coproporphyrinogen III + 4 CO2 (R03197, EC 4.1.1.37). Catalysed by uroporphyrinogen decarboxylase: UROD (141048647).
Step 6: Coproporphyrinogen III => Protoporphyrinogen IX. Coproporphyrinogen III + Oxygen <=> Protoporphyrinogen IX + 2 CO2 + 2 H2O (R03220, EC 1.3.3.3). Catalysed by coproporphyrinogen III oxidase: CPOX (141097321).
Step 7: Protoporphyrinogen IX => Protoporphyrin. Protoporphyrinogen IX + 3 Oxygen <=> Protoporphyrin + 3 Hydrogen peroxide (R03222, EC 1.3.3.4). Catalysed by protoporphyrinogen/coproporphyrinogen III oxidase: PPOX (141082877).
Step 8: Protoporphyrin => Heme. Protoporphyrin + Fe2+ <=> Heme + 2 H+ (R00310, EC 4.98.1.1). Catalysed by protoporphyrin/coproporphyrin ferrochelatase: FECH (141048356).

## Heme biosynthesis, bacteria, glutamyl-tRNA => coproporphyrin III => heme (module M00926, partly present)
Step 1: L-Glutamyl-tRNA(Glu) => (S)-4-Amino-5-oxopentanoate. Reaction R04109. No gene is listed for this step.
Step 2: (S)-4-Amino-5-oxopentanoate => 5-Aminolevulinate. Reaction R02272. No gene is listed for this step.
Step 3: 5-Aminolevulinate => Porphobilinogen. Reaction R00036 (ALAD), as in step 2 of module M00868.
Step 4: Porphobilinogen => Hydroxymethylbilane. Reaction R00084 (HMBS), as in step 3 of module M00868.
Step 5: Hydroxymethylbilane => Uroporphyrinogen III. Reaction R03165 (UROS), as in step 4 of module M00868.
Step 6: Uroporphyrinogen III => Coproporphyrinogen III. Reaction R03197 (UROD), as in step 5 of module M00868.
Step 7: Coproporphyrinogen III => Coproporphyrin III. Coproporphyrinogen III + 3 Oxygen <=> Coproporphyrin III + 3 Hydrogen peroxide (R04178, EC 1.3.3.15). Catalysed by protoporphyrinogen/coproporphyrinogen III oxidase: PPOX.
Step 8: Coproporphyrin III => Fe-coproporphyrin III. Fe-coproporphyrin III + 2 H+ <=> Coproporphyrin III + Fe2+ (R11329, EC 4.99.1.9). Catalysed by protoporphyrin/coproporphyrin ferrochelatase: FECH.
Step 9: Fe-coproporphyrin III => Heme. Reaction R11522. No gene is listed for this step.

## Further reactions
* L-Glutamate => L-Glutamyl-tRNA(Glu). tRNA(Glu) + L-Glutamate + ATP <=> L-Glutamyl-tRNA(Glu) + Diphosphate + AMP (R05578, EC 6.1.1.17). Catalysed by glutamyl-tRNA synthetase: EARS2 (141057053); bifunctional glutamyl/prolyl-tRNA synthetase: 141056887.
* Cob(II)yrinate a,c diamide => Adenosyl cobyrinate a,c diamide. 2 ATP + 2 Cob(II)yrinate a,c diamide + [Reduced NADPH---hemoprotein reductase] <=> 2 Triphosphate + 2 Adenosyl cobyrinate a,c diamide + [Oxidized NADPH---hemoprotein reductase] (R12184, EC 2.5.1.17). Catalysed by cob(I)alamin adenosyltransferase: MMAB (141096173).
* Cob(I)yrinate a,c diamide => Adenosyl cobyrinate a,c diamide. Cob(I)yrinate a,c diamide + ATP <=> Adenosyl cobyrinate a,c diamide + Triphosphate (R05220, EC 2.5.1.17). Catalysed by cob(I)alamin adenosyltransferase: MMAB.
* Uroporphyrinogen I => Coproporphyrinogen I. Uroporphyrinogen I <=> Coproporphyrinogen I + 4 CO2 (R04972, EC 4.1.1.37). Catalysed by uroporphyrinogen decarboxylase: UROD.
* Fe2+ => Fe3+. Oxygen + 4 Fe2+ + 4 H+ <=> 4 Fe3+ + 2 H2O (R00078, EC 1.16.3.1). Catalysed by ceruloplasmin: CP (141095191); hephaestin: HEPHL1 (141096412); frataxin: FXN (141086294).
* Biliverdin => Bilirubin. Bilirubin + NAD+ <=> Biliverdin + NADH + H+ (R02391, EC 1.3.1.24). Catalysed by biliverdin reductase: BLVRA (141052743); biliverdin reductase / flavin reductase: BLVRB (141052078).
* Bilirubin => Bilirubin beta-diglucuronide. 2 UDP-glucuronate + Bilirubin <=> 2 UDP + Bilirubin beta-diglucuronide (R02389, EC 2.4.1.17). Catalysed by glucuronosyltransferase: 141046704, 141091822, 141091824.
* Bilirubin beta-diglucuronide => D-Urobilinogen. Bilirubin beta-diglucuronide + 2 H2O + 3 Reduced acceptor <=> D-Urobilinogen + 2 D-Glucuronate + 3 Acceptor (R04979, EC 3.2.1.31). Catalysed by beta-glucuronidase: GUSB (141069407).
* Biliverdin => Bilirubin. Bilirubin + NADP+ <=> Biliverdin + NADPH + H+ (R02393, EC 1.3.1.24). Catalysed by biliverdin reductase: BLVRA; biliverdin reductase / flavin reductase: BLVRB.
* Heme => Cytochrome c. Cytochrome c <=> Apocytochrome c + Heme (R02480, EC 4.4.1.17). Catalysed by cytochrome c heme-lyase: HCCS (141085820).
* Heme => Heme O. Heme + H2O + trans,trans-Farnesyl diphosphate <=> Heme O + Diphosphate (R07411, EC 2.5.1.141). Catalysed by heme o synthase: COX10 (141071465).
* Heme O => Heme A. Heme O + H2O + 2 Acceptor <=> Heme A + 2 Reduced acceptor (R07412, EC 1.17.99.9). Catalysed by heme a synthase: COX15 (141056123).
* Cob(I)alamin => Cobamide coenzyme. ATP + Cob(I)alamin <=> Triphosphate + Cobamide coenzyme (R01492, EC 2.5.1.17). Catalysed by cob(I)alamin adenosyltransferase: MMAB.
* Cobinamide => Adenosyl cobinamide. ATP + Cobinamide <=> Triphosphate + Adenosyl cobinamide (R07268, EC 2.5.1.17). Catalysed by cob(I)alamin adenosyltransferase: MMAB.

## Modules complete in this genome
* Heme biosynthesis, animals and fungi, glycine => heme (M00868)
